Caffeine metabolism in Equus caballus
Subsystem of Path2Models BMID000000140317, a genome-scale metabolic model of Equus caballus. It holds 12 reactions and 5 genes.
The model assigns no subsystems; reactions are grouped by the KEGG pathway of their KEGG reaction, so a group may be only a fragment of its pathway. Arrows are two-way because the pipeline did not curate directions.

1. R07943, EC 1.14.14.1
   1,7-dimethylxanthine ⇌ 1-methyl-7H-xanthine  (intracellular)
   Genes: CYP1A2
   KEGG R07943

2. 1-methylxanthine:oxygen oxidoreductase, EC 1.17.3.2
   hydrogen peroxide + 1-methyluric acid ⇌ 1-methyl-7H-xanthine + H2O + dioxygen  (intracellular)
   Genes: XDH
   KEGG R07942

3. R07959, EC 1.13.12.-
   H(+) + NADH(2-) + dioxygen + 1,7-dimethylxanthine ⇌ 1-methyl-7H-xanthine + H2O + formaldehyde + NAD(+)  (intracellular)
   Genes: CYP1A2
   KEGG R07959

4. R07960, EC 1.13.12.-
   H(+) + dioxygen + NADPH + 1,7-dimethylxanthine ⇌ 1-methyl-7H-xanthine + H2O + NADP(+) + formaldehyde  (intracellular)
   Genes: CYP1A2
   KEGG R07960

5. R07939, EC 1.13.12.-, 1.14.14.1
   H2O + NADP(+) + formaldehyde + 1,7-dimethylxanthine ⇌ H(+) + dioxygen + NADPH + caffeine  (intracellular)
   Genes: CYP1A2
   KEGG R07939

6. R07954, EC 1.13.12.-
   H2O + formaldehyde + 1,7-dimethylxanthine + NAD(+) ⇌ H(+) + NADH(2-) + dioxygen + caffeine  (intracellular)
   Genes: CYP1A2
   KEGG R07954

7. R07981, EC 1.7.3.3
   2 H2O + 1,3,7-trimethyluric acid + dioxygen ⇌ CO(2) + hydrogen peroxide + 3,6,8-Trimethylallantoin  (intracellular)
   Genes: UOX
   KEGG R07981

8. 3,7-dimethylxanthine:oxygen oxidoreductase, EC 1.17.3.2
   H2O + dioxygen + theobromine ⇌ hydrogen peroxide + 3,7-dimethyluric acid  (intracellular)
   Genes: XDH
   KEGG R07978

9. 7-methylxanthine:oxygen oxidoreductase, EC 1.17.3.2
   H2O + dioxygen + 7-methylxanthine ⇌ hydrogen peroxide + 7-methylurate  (intracellular)
   Genes: XDH
   KEGG R07979

10. 1,7-dimethylxanthine:oxygen oxidoreductase, EC 1.17.3.2
   H2O + dioxygen + 1,7-dimethylxanthine ⇌ hydrogen peroxide + 1,7-dimethyluric acid  (intracellular)
   Genes: XDH or CYP1A2 or LOC100146413
   KEGG R07977

11. R07945, EC 1.14.14.1
   1,7-dimethylxanthine ⇌ 1,7-dimethyluric acid  (intracellular)
   Genes: CYP1A2 or LOC100146413 or XDH
   KEGG R07945

12. R07940, EC 2.3.1.5
   1,7-dimethylxanthine ⇌ 5-acetamido-6-formamido-3-methyluracil  (intracellular)
   Genes: LOC100049837
   KEGG R07940